Organism: Oropetium thomaeum
Source: MapMan bin assignment (PLAZA 5.0)

Genes assigned to this bin (3):
- Ot_Chr5_g15229
- Ot_Chr5_gn36626
- Ot_Chr9_g13726

MapMan bin: Protein homeostasis > ubiquitin-proteasome system > ubiquitin-fold protein conjugation > ubiquitin conjugation (ubiquitylation) > ubiquitin-ligase E3 activities > U-Box E3 ligase activities > bifunctional co-chaperone and E3 ubiquitin ligase (CHIP)
Identifier: 19.2.2.1.4.2.3
Parent bin: Protein homeostasis > ubiquitin-proteasome system > ubiquitin-fold protein conjugation > ubiquitin conjugation (ubiquitylation) > ubiquitin-ligase E3 activities > U-Box E3 ligase activities
